Purine and Pyrimidine Biosynthesis in Bacillus methanolicus MGA3
Subsystem of EMBL GEMs Bacillus methanolicus MGA3, a genome-scale metabolic model of Bacillus methanolicus MGA3. It holds 17 reactions and 21 genes.
The model file names no subsystems; reactions are grouped by the subsystem or pathway that their identifiers have in BiGG, VMH, KEGG or MetaCyc, so a group may be only a fragment of its pathway.

reaction | equation | compartment | EC | gene rule | PMID
Adenylosuccinate synthase | L-Aspartate + GTP + IMP -> N6-(1,2-Dicarboxyethyl)-AMP + GDP + 2 H+ + Phosphate | cytosol | 6.3.4.4 | WP_003347044.1 | -
Adenylsuccinate lyase | N6-(1,2-Dicarboxyethyl)-AMP <-> AMP + Fumarate | cytosol | 4.3.2.2 | WP_003348411.1 | -
Adenylosuccinate lyase | (S)-2-[5-Amino-1-(5-phospho-D-ribosyl)imidazole-4-carboxamido]succinate <-> 5-Amino-1-(5-Phospho-D-ribosyl)imidazole-4-carboxamide + Fumarate | cytosol | 4.3.2.2 | WP_003348411.1 | -
Phosphoribosylaminoimidazolecarboxamide formyltransferase | 10-Formyltetrahydrofolate + 5-Amino-1-(5-Phospho-D-ribosyl)imidazole-4-carboxamide <-> 5-Formamido-1-(5-phospho-D-ribosyl)imidazole-4-carboxamide + 5,6,7,8-Tetrahydrofolate | cytosol | 2.1.2.3 | WP_003348396.1 | -
Phosphoribosylglycinamide formyltransferase | 10-Formyltetrahydrofolate + N1-(5-Phospho-D-ribosyl)glycinamide <-> N2-Formyl-N1-(5-phospho-D-ribosyl)glycinamide + H+ + 5,6,7,8-Tetrahydrofolate | cytosol | 2.1.2.2 | WP_003348398.1 | -
Aspartate carbamoyltransferase | L-Aspartate + Carbamoyl phosphate -> N-Carbamoyl-L-aspartate + H+ + Phosphate | cytosol | 2.1.3.2 | WP_003348929.1 | -
Dihydroorotase | (S)-Dihydroorotate + H2O <-> N-Carbamoyl-L-aspartate + H+ | cytosol | 3.5.2.3 | WP_003348931.1 or WP_004433333.1 | -
CTP synthase (glutamine) | ATP + L-Glutamine + H2O + UTP -> ADP + CTP + L-Glutamate + 2 H+ + Phosphate | cytosol | 6.3.4.2 | WP_003346855.1 | -
Dihydoorotic acid dehydrogenase  irreversible | (S)-Dihydroorotate + O2 -> Hydrogen peroxide + Orotate | cytosol | 1.3.99.11 | WP_003348936.1 and WP_003348937.1 | -
Orotate phosphoribosyltransferase | Orotidine 5'-phosphate + Diphosphate <-> Orotate + 5-Phospho-alpha-D-ribose 1-diphosphate | cytosol | 2.4.2.10 | WP_003348939.1 | -
Glutamine phosphoribosyldiphosphate amidotransferase | L-Glutamine + H2O + 5-Phospho-alpha-D-ribose 1-diphosphate -> L-Glutamate + Diphosphate + 5-Phospho-beta-D-ribosylamine | cytosol | 2.4.2.14 | WP_003348402.1 | -
Phosphoribosylglycinamide synthase | ATP + Glycine + 5-Phospho-beta-D-ribosylamine <-> ADP + N1-(5-Phospho-D-ribosyl)glycinamide + H+ + Phosphate | cytosol | 6.3.4.13 | WP_003348395.1 | -
IMP dehydrogenase | H2O + IMP + NAD+ -> H+ + NADH + Xanthosine 5'-phosphate | cytosol | 1.1.1.205 | WP_003348825.1 or WP_003349801.1 | -
GMP synthase | ATP + L-Glutamine + H2O + Xanthosine 5'-phosphate -> AMP + L-Glutamate + GMP + 2 H+ + Diphosphate | cytosol | 6.3.5.2 | WP_003349445.1 or WP_003349683.1 | -
Guanylate kinase  GMPdATP | DATP + GMP <-> DADP + GDP | cytosol | 2.7.4.8 | WP_003348950.1 | -
Orotidine-5'-phosphate decarboxylase | H+ + Orotidine 5'-phosphate -> CO2 + UMP | cytosol | 4.1.1.23 | WP_003348938.1 or WP_004434403.1 | -
Phosphoribosylaminoimidazolesuccinocarboxamide synthase | 5-amino-1-(5-phospho-D-ribosyl)imidazole-4-carboxylate + L-Aspartate + ATP -> (S)-2-[5-Amino-1-(5-phospho-D-ribosyl)imidazole-4-carboxamido]succinate + ADP + H+ + Phosphate | cytosol | 6.3.2.6 | WP_003348410.1 | -